Multi-process regulation > circadian clock system > circadian clock regulator (FIO1)
Cucumis sativus L., MapMan bin assignment (PLAZA 5.0)

Identifier: 27.1.8
Parent bin: Multi-process regulation > circadian clock system

Genes assigned to this bin (1):
- CsaV3_7G000880
